Thiamine metabolism - Methylococcus mesophilus
KEGG pathway mmeo00730
Organism: Methylococcus mesophilus (Prokaryotes > Bacteria > other Gammaproteobacteria > Methylococcus)
Projected from a reference pathway through KEGG orthologs, so not all of it need apply to this organism.
Class: Metabolism > Metabolism of cofactors and vitamins

Thiamine biosynthesis, prokaryotes, AIR (+ DXP/glycine) => TMP/TPP (module M00895, partly present)
1. Sulfur-carrier protein => Adenylyl-[sulfur-carrier protein]. Reaction R07459. No gene is listed for this step.
2. Adenylyl-[sulfur-carrier protein] => Thiocarboxy-[sulfur-carrier protein]. Reaction R07461. No gene is listed for this step.
3. New starting compound: Glycine => Iminoglycine. Glycine + Oxygen <=> Iminoglycine + Hydrogen peroxide (R07463, EC 1.4.3.19). Catalysed by glycine oxidase: thiO (OOT43_14830).
4. 1-Deoxy-D-xylulose 5-phosphate + Iminoglycine + Thiocarboxy-[sulfur-carrier protein] => 2-[(2R,5Z)-2-Carboxy-4-methylthiazol-5(2H)-ylidene]ethyl phosphate. 1-Deoxy-D-xylulose 5-phosphate + Iminoglycine + Thiocarboxy-[sulfur-carrier protein] <=> 2-[(2R,5Z)-2-Carboxy-4-methylthiazol-5(2H)-ylidene]ethyl phosphate + Sulfur-carrier protein + 2 H2O (R10247, EC 2.8.1.10). Catalysed by thiazole synthase: thiS (OOT43_18320).
5. 2-[(2R,5Z)-2-Carboxy-4-methylthiazol-5(2H)-ylidene]ethyl phosphate => 2-(2-Carboxy-4-methylthiazol-5-yl)ethyl phosphate. Reaction R09977. No gene is listed for this step.
6. New starting compound: Aminoimidazole ribotide => 4-Amino-2-methyl-5-(phosphooxymethyl)pyrimidine. Aminoimidazole ribotide + S-Adenosyl-L-methionine <=> 4-Amino-2-methyl-5-(phosphooxymethyl)pyrimidine + 5'-Deoxyadenosine + L-Methionine + Formate + CO (R03472, EC 4.1.99.17). Catalysed by phosphomethylpyrimidine synthase: thiC (OOT43_14855).
7. 4-Amino-2-methyl-5-(phosphooxymethyl)pyrimidine => 4-Amino-5-hydroxymethyl-2-methylpyrimidine diphosphate. ATP + 4-Amino-2-methyl-5-(phosphooxymethyl)pyrimidine <=> ADP + 4-Amino-5-hydroxymethyl-2-methylpyrimidine diphosphate (R04509, EC 2.7.4.7). Catalysed by hydroxymethylpyrimidine/phosphomethylpyrimidine kinase: OOT43_16610.
8. 4-Amino-5-hydroxymethyl-2-methylpyrimidine diphosphate + 2-(2-Carboxy-4-methylthiazol-5-yl)ethyl phosphate => Thiamin monophosphate. 4-Amino-5-hydroxymethyl-2-methylpyrimidine diphosphate + 2-(2-Carboxy-4-methylthiazol-5-yl)ethyl phosphate <=> Thiamin monophosphate + Diphosphate + CO2 (R10712, EC 2.5.1.3). Catalysed by thiamine-phosphate pyrophosphorylase: thiE (OOT43_13545).
9. Thiamin monophosphate => Thiamin diphosphate. ATP + Thiamin monophosphate <=> ADP + Thiamin diphosphate (R00617, EC 2.7.4.16). Catalysed by thiamine-monophosphate kinase: thiL (OOT43_02280).

Thiamine salvage pathway, HMP/HET => TMP (module M00899, partly present)
1. 5-(2-Hydroxyethyl)-4-methylthiazole => 4-Methyl-5-(2-phosphooxyethyl)thiazole. Reaction R04448. No gene is listed for this step.
2. New starting compound: 4-Amino-5-hydroxymethyl-2-methylpyrimidine => 4-Amino-2-methyl-5-(phosphooxymethyl)pyrimidine. ATP + 4-Amino-5-hydroxymethyl-2-methylpyrimidine <=> ADP + 4-Amino-2-methyl-5-(phosphooxymethyl)pyrimidine (R03471, EC 2.7.1.49). Catalysed by hydroxymethylpyrimidine/phosphomethylpyrimidine kinase: OOT43_16610.
3. 4-Amino-2-methyl-5-(phosphooxymethyl)pyrimidine => 4-Amino-5-hydroxymethyl-2-methylpyrimidine diphosphate. Reaction R04509 (OOT43_16610), as in step 7 of module M00895.
4. 4-Amino-5-hydroxymethyl-2-methylpyrimidine diphosphate + 4-Methyl-5-(2-phosphooxyethyl)thiazole => Thiamin monophosphate. 4-Amino-5-hydroxymethyl-2-methylpyrimidine diphosphate + 4-Methyl-5-(2-phosphooxyethyl)thiazole <=> Diphosphate + Thiamin monophosphate (R03223, EC 2.5.1.3). Catalysed by thiamine-phosphate pyrophosphorylase: thiE.

Further reactions
* Thiamin monophosphate => Thiamine. Thiamin monophosphate + H2O <=> Thiamine + Orthophosphate (R02135, EC 3.1.3.1, 3.1.3.100). Catalysed by alkaline phosphatase: OOT43_19680; ribosome biogenesis GTPase / thiamine phosphate phosphatase: rsgA (OOT43_08665).
* Thiamin diphosphate => Thiamin monophosphate. Thiamin diphosphate + H2O <=> Thiamin monophosphate + Orthophosphate (R00615, EC 3.6.1.-). Catalysed by ribosome biogenesis GTPase / thiamine phosphate phosphatase: rsgA.
* Thiamin diphosphate => Thiamin triphosphate. Thiamin diphosphate + ADP <=> Thiamin triphosphate + AMP (R11319, EC 2.7.4.3). Catalysed by adenylate kinase: adk (OOT43_05945).
* D-Glyceraldehyde 3-phosphate + Pyruvate => 1-Deoxy-D-xylulose 5-phosphate. Pyruvate + D-Glyceraldehyde 3-phosphate <=> 1-Deoxy-D-xylulose 5-phosphate + CO2 (R05636, EC 2.2.1.7). Catalysed by 1-deoxy-D-xylulose-5-phosphate synthase: dxs (OOT43_06725).
* [Enzyme]-cysteine + L-Cysteine => [Enzyme]-S-sulfanylcysteine. [Enzyme]-cysteine + L-Cysteine <=> [Enzyme]-S-sulfanylcysteine + L-Alanine (R07460, EC 2.8.1.7). Catalysed by cysteine desulfurase: OOT43_11110, OOT43_11275, OOT43_13915.
